Phytohormone action > abscisic acid
Glycine max, MapMan bin assignment (PLAZA 5.0)

Identifier: 11.1
Parent bin: Phytohormone action
Child terms with annotated genes: Phytohormone action > abscisic acid > biosynthesis (17); Phytohormone action > abscisic acid > perception and signalling (60); Phytohormone action > abscisic acid > conjugation and degradation (9); Phytohormone action > abscisic acid > transport (8)

Phytohormone action > abscisic acid > biosynthesis (17):
LOC100786658, LOC100820171, LOC100781113, LOC100306249, LOC100777166, LOC100801691, LOC100780284, LOC100787334, ZEP, LOC100778602, LOC100806791, NCED2, Glyma.01G186202, LOC100305914, Glyma.08G365700, LOC100812604, LOC100781659

Phytohormone action > abscisic acid > perception and signalling (60):
CHLH, LOC100306214, LOC100500065, LOC100526923, LOC100775652, LOC100777324, LOC100777576, LOC100777936, LOC100778183, LOC100779437, LOC100779954, LOC100781585, LOC100782956, LOC100783181, LOC100784381, LOC100786749, LOC100787735, LOC100787948, LOC100788199, LOC100788295, LOC100788395, LOC100788576, LOC100789207, LOC100790085, LOC100791384,
LOC100791754, LOC100792229, LOC100792328, LOC100792935, LOC100793484, LOC100793531, LOC100794619, LOC100796551, LOC100797628, LOC100798732, LOC100798803, LOC100799469, LOC100800189, LOC100802159, LOC100803321, LOC100803764, LOC100803789, LOC100804400, LOC100805281, LOC100805378, LOC100805406, LOC100805641, LOC100806079, LOC100808416, LOC100809023,
LOC100810273, LOC100812097, LOC100812974, LOC100813825, LOC100814132, LOC100816448, LOC100819216, LOC102662702, LOC112998576, LOC121174020

Phytohormone action > abscisic acid > conjugation and degradation (9):
- CYP707A1A (abscisic acid 8'-hydroxylase CYP707A2)
- LOC100779810 (abscisic acid 8'-hydroxylase CYP707A2)
- LOC100779978 (abscisic acid 8'-hydroxylase CYP707A1)
- LOC100782541 (abscisic acid 8'-hydroxylase 2)
- LOC100786428 (abscisic acid 8'-hydroxylase CYP707A2)
- LOC100793868 (abscisic acid 8'-hydroxylase 4)
- LOC100806350 (abscisic acid 8'-hydroxylase 4)
- LOC100807446 (abscisic acid 8'-hydroxylase CYP707A2)
- LOC100815135 (abscisic acid 8'-hydroxylase CYP707A1)

Phytohormone action > abscisic acid > transport (8):
LOC100786581, LOC100794723, LOC100795929, LOC100796577, LOC100801999, LOC100802175, LOC100805373, LOC100808575
